Oxidative Phosphorylation in Halotalea alkalilenta IHB B 13600
Subsystem of EMBL GEMs Halotalea alkalilenta IHB B 13600, a genome-scale metabolic model of Halotalea alkalilenta IHB B 13600. It holds 27 reactions and 61 genes.
The model file names no subsystems; reactions are grouped by the subsystem or pathway that their identifiers have in BiGG, VMH, KEGG or MetaCyc, so a group may be only a fragment of its pathway.

- ADP [cytosol] + Phosphate [cytosol] + 4 H+ [periplasm] → ATP [cytosol] + 3 H+ [cytosol] + H2O [cytosol]. ATP synthase (four protons for one ATP) (periplasm) (EC 3.6.3.14), encoded by WP_027350932.1 and WP_027350933.1 and WP_064121386.1 and WP_064121387.1 and WP_064121388.1 and WP_064121389.1 and WP_064121390.1 and WP_064121391.1.
- ATP [cytosol] + H2O [cytosol] + Calcium [extracellular space] → ADP [cytosol] + Calcium [cytosol] + H+ [cytosol] + Phosphate [cytosol]. Calcium transport via ABC system (EC 3.6.3.8), encoded by WP_064121835.1.
- 2 H+ [cytosol] + 0.5 O2 [cytosol] + Ubiquinol-8 [cytosol] → H2O [cytosol] + Ubiquinone-8 [cytosol] + 2 H+ [extracellular space]. Cytochrome oxidase bd (ubiquinol-8: 2 protons), encoded by WP_064123541.1 and WP_064123542.1.
- 2 H+ [cytosol] + 0.5 O2 [cytosol] + Ubiquinol-8 [cytosol] → H2O [cytosol] + Ubiquinone-8 [cytosol] + 2 H+ [periplasm]. Cytochrome oxidase bd (ubiquinol-8: 2 protons) (periplasm), encoded by (WP_064123541.1 and WP_064123542.1) or (WP_064124202.1 and WP_064124203.1).
- 2.5 H+ [cytosol] + 0.5 O2 [cytosol] + Ubiquinol-8 [cytosol] → H2O [cytosol] + Ubiquinone-8 [cytosol] + 2.5 H+ [extracellular space]. Cytochrome oxidase bo3 (ubiquinol-8: 2.5 protons), encoded by WP_027349277.1 and WP_064124205.1 and WP_064124206.1 and WP_064124207.1.
- 4 H+ [cytosol] + 0.5 O2 [cytosol] + Ubiquinol-8 [cytosol] → H2O [cytosol] + Ubiquinone-8 [cytosol] + 4 H+ [periplasm]. Cytochrome oxidase bo3 (ubiquinol-8: 4 protons) (periplasm), encoded by WP_027349277.1 and WP_064124205.1 and WP_064124206.1 and WP_064124207.1.
- Glycerol 3-phosphate + Ubiquinone-8 → Dihydroxyacetone phosphate + Ubiquinol-8 in the cytosol. Glycerol-3-phosphate dehydrogenase (ubiquinone-8), encoded by WP_064122562.1.
- Ubiquinone-8 [cytosol] + D-Glucose [extracellular space] + H2O [extracellular space] → Ubiquinol-8 [cytosol] + D-Gluconate [extracellular space] + H+ [extracellular space]. Glucose dehydrogenase (ubiquinone-8 as acceptor), encoded by WP_064121457.1.
- Ubiquinone-8 [cytosol] + D-Glucose [periplasm] + H2O [periplasm] → Ubiquinol-8 [cytosol] + D-Gluconate [periplasm] + H+ [periplasm]. Glucose dehydrogenase (ubiquinone-8 as acceptor) (periplasm), encoded by WP_064121457.1 or WP_064121774.1 or WP_064122276.1 or WP_064122903.1.
- D-Lactate + Ubiquinone-8 → Pyruvate + Ubiquinol-8 in the cytosol. D-lactate dehydrogenase, encoded by WP_064121284.1.
- H2O + Pyruvate + Ubiquinone-8 → Acetate + CO2 + Ubiquinol-8 in the cytosol. Pyruvate oxidase, encoded by WP_064121620.1.
- L-Lactate + Ubiquinone-8 → Pyruvate + Ubiquinol-8 in the cytosol. L-Lactate dehydrogenase (ubiquinone) (EC 1.1.2.3), encoded by WP_064122060.1 or (WP_064121147.1 and WP_064121148.1 and WP_064121149.1).
- 4 H+ [cytosol] + Nicotinamide adenine dinucleotide - reduced [cytosol] + Ubiquinone-8 [cytosol] → Nicotinamide adenine dinucleotide [cytosol] + Ubiquinol-8 [cytosol] + 3 H+ [periplasm]. NADH dehydrogenase (ubiquinone-8 & 3 protons) (periplasm) (EC 1.6.5.3), encoded by WP_027351394.1 and WP_064121701.1 and WP_064121702.1 and WP_064121703.1 and WP_064121704.1 and WP_064121705.1 and WP_064121706.1 and WP_064121707.1 and WP_064121709.1 and WP_064121710.1 and WP_064121711.1 and WP_082890263.1 and WP_082890264.1.
- H+ + Nicotinamide adenine dinucleotide - reduced + Ubiquinone-8 → Nicotinamide adenine dinucleotide + Ubiquinol-8 in the cytosol. NADH dehydrogenase (ubiquinone-8 ), encoded by WP_064123626.1.
- 2-Demethylmenaquinone 8 + H+ + Nicotinamide adenine dinucleotide - reduced → 2-Demethylmenaquinol 8 + Nicotinamide adenine dinucleotide in the cytosol. NADH dehydrogenase (demethylmenaquinone-8 & 0 protons), encoded by WP_064123626.1.
- H+ + Nicotinamide adenine dinucleotide phosphate - reduced + Ubiquinone-8 → Nicotinamide adenine dinucleotide phosphate + Ubiquinol-8 in the cytosol. NADPH Quinone Reductase (Ubiquinone-8), encoded by WP_064121529.1.
- Nicotinamide adenine dinucleotide + Nicotinamide adenine dinucleotide phosphate - reduced → Nicotinamide adenine dinucleotide - reduced + Nicotinamide adenine dinucleotide phosphate in the cytosol. NAD transhydrogenase (EC 1.6.1.3), encoded by WP_064122856.1 or (WP_064122997.1 and WP_064122999.1) or (WP_064123557.1 and WP_064123558.1 and WP_064123559.1).
- 5 H+ + 3 Nicotinamide adenine dinucleotide - reduced + Nitrite → 2 H2O + 3 Nicotinamide adenine dinucleotide + Ammonium in the cytosol. Nitrite Reductase (NADH) (EC 1.7.1.4), encoded by WP_064123423.1 and WP_064123424.1.
- H+ + Nicotinamide adenine dinucleotide phosphate - reduced + Ubiquinone → Nicotinamide adenine dinucleotide phosphate + Ubiquinol in the cytosol. QRr, encoded by WP_082890331.1.
- Ubiquinone-8 + Succinate → Fumarate + Ubiquinol-8 in the cytosol. Succinate dehydrogenase (irreversible), encoded by WP_027349962.1 and WP_064123372.1 and WP_064123373.1 and WP_064123374.1.
- Nicotinamide adenine dinucleotide - reduced [cytosol] + Nicotinamide adenine dinucleotide phosphate [cytosol] + 2 H+ [extracellular space] → 2 H+ [cytosol] + Nicotinamide adenine dinucleotide [cytosol] + Nicotinamide adenine dinucleotide phosphate - reduced [cytosol]. NAD(P) transhydrogenase (EC 1.6.1.1), encoded by WP_064122997.1 and WP_064122999.1.
- Nicotinamide adenine dinucleotide - reduced [cytosol] + Nicotinamide adenine dinucleotide phosphate [cytosol] + 2 H+ [periplasm] → 2 H+ [cytosol] + Nicotinamide adenine dinucleotide [cytosol] + Nicotinamide adenine dinucleotide phosphate - reduced [cytosol]. NAD(P) transhydrogenase (periplasm) (EC 1.6.1.1), encoded by WP_064122997.1 and WP_064122999.1.
- H+ + Nicotinamide adenine dinucleotide phosphate - reduced + Oxidized thioredoxin → Nicotinamide adenine dinucleotide phosphate + Reduced thioredoxin in the cytosol. Thioredoxin reductase (NADPH) (EC 1.8.1.9), encoded by WP_064121133.1 or WP_064121531.1 or WP_064121892.1 or WP_064121964.1.
- 2 H+ [cytosol] + Menaquinol 8 [cytosol] + 0.5 O2 [cytosol] → H2O [cytosol] + Menaquinone 8 [cytosol] + 2 H+ [periplasm]. Cytochrome oxidase bd (menaquinol-8: 2 protons) (periplasm), encoded by WP_064123541.1 and WP_064123542.1.
- L-Lactate + Menaquinone 8 → Menaquinol 8 + Pyruvate in the cytosol. L-Lactate dehydrogenase (menaquinone) (EC 1.1.2.3), encoded by WP_064122060.1 or (WP_064121147.1 and WP_064121148.1 and WP_064121149.1).
- H+ + Menaquinone 8 + Nicotinamide adenine dinucleotide - reduced → Menaquinol 8 + Nicotinamide adenine dinucleotide in the cytosol. NADH dehydrogenase (menaquinone-8 & 0 protons), encoded by WP_064121208.1 or WP_064123626.1.
- H+ + Menaquinone 8 + Nicotinamide adenine dinucleotide phosphate - reduced → Menaquinol 8 + Nicotinamide adenine dinucleotide phosphate in the cytosol. NADPH Quinone Reductase (Menaquinone-8), encoded by WP_064121208.1.

Genes: WP_027350932.1, WP_027350933.1, WP_064121386.1, WP_064121387.1, WP_064121388.1, WP_064121389.1, WP_064121390.1, WP_064121391.1, WP_064121835.1, WP_064123541.1, WP_064123542.1, WP_064124202.1, WP_064124203.1, WP_027349277.1, WP_064124205.1, WP_064124206.1, WP_064124207.1, WP_064122562.1, WP_064121457.1, WP_064121774.1, WP_064122276.1, WP_064122903.1, WP_064121284.1, WP_064122060.1, WP_064121147.1, WP_064121148.1, WP_064121149.1, WP_064121208.1, WP_064123626.1, WP_027351394.1, WP_064121701.1, WP_064121702.1, WP_064121703.1, WP_064121704.1, WP_064121705.1, WP_064121706.1, WP_064121707.1, WP_064121709.1, WP_064121710.1, WP_064121711.1, WP_082890263.1, WP_082890264.1, WP_064121529.1, WP_064122856.1, WP_064122997.1, WP_064122999.1, WP_064123557.1, WP_064123558.1, WP_064123559.1, WP_064123423.1, WP_064123424.1, WP_064121620.1, WP_082890331.1, WP_027349962.1, WP_064123372.1, WP_064123373.1, WP_064123374.1, WP_064121133.1, WP_064121531.1, WP_064121892.1, WP_064121964.1